LPS lipid A biosynthesis in Acinetobacter schindleri NIPH 900

Class: Bacterial outer membrane biogenesis. Proteins placed by automatic annotation (unreviewed entries).

Member: UDP-N-acetylglucosamine diphosphorylase (EC 2.7.7.23); glucosamine-1-phosphate N-acetyltransferase (EC 2.3.1.157). Genes: glmU (F965_01369, N8Y1E8)
  N-acetyl-alpha-D-glucosamine 1-phosphate + UTP + H(+) = UDP-N-acetyl-alpha-D-glucosamine + diphosphate [RHEA:13509]
  alpha-D-glucosamine 1-phosphate + acetyl-CoA = N-acetyl-alpha-D-glucosamine 1-phosphate + CoA + H(+) [RHEA:13725]
Member: UDP-3-O-(3-hydroxymyristoyl)glucosamine N-acyltransferase (EC 2.3.1.191). Genes: lpxD (F965_00595, N8WQT9)
  a UDP-3-O-[(3R)-3-hydroxyacyl]-alpha-D-glucosamine + a (3R)-hydroxyacyl-[ACP] = a UDP-2-N,3-O-bis[(3R)-3-hydroxyacyl]-alpha-D-glucosamine + holo-[ACP] + H(+) [RHEA:53836]
Member: lipid-A-disaccharide synthase (EC 2.4.1.182). Genes: lpxB (F965_02544, N8XYQ1)
  a lipid X + a UDP-2-N,3-O-bis[(3R)-3-hydroxyacyl]-alpha-D-glucosamine = a lipid A disaccharide + UDP + H(+) [RHEA:67828]
